Pathway: Lysosome - Lacibacter sediminis
KEGG pathway lacs04142
Organism: Lacibacter sediminis (Prokaryotes > Bacteria > Bacteroidota > Lacibacter)
Projected from a reference pathway through KEGG orthologs, so not all of it need apply to this organism.
Class: Cellular Processes > Transport and catabolism

[Genes]
* H4075_07355: formylglycine-generating enzyme family protein [K13444; EC 1.8.3.7]
* H4075_08555: DUF1211 domain-containing protein [K24915]
* H4075_10795: DUF1211 domain-containing protein [K24915]
* H4075_08370: glucosylceramidase [K01201; EC 3.2.1.45]
* H4075_08375: glycoside hydrolase family 30 protein [K01201; EC 3.2.1.45]
* H4075_07240: beta-glucuronidase [K01195; EC 3.2.1.31]
* H4075_07360: alpha-L-fucosidase [K01206; EC 3.2.1.51]
* H4075_08690: alpha-L-fucosidase [K01206; EC 3.2.1.51]
* H4075_08700: alpha-L-fucosidase [K01206; EC 3.2.1.51]
* H4075_11180: alpha-L-fucosidase [K01206; EC 3.2.1.51]
* H4075_11700: alpha-L-fucosidase [K01206; EC 3.2.1.51]
* H4075_17020: alpha-L-fucosidase [K01206; EC 3.2.1.51]
* H4075_08760: family 20 glycosylhydrolase [K12373; EC 3.2.1.52]
* H4075_09070: beta-N-acetylhexosaminidase [K12373; EC 3.2.1.52]
* H4075_13635: beta-N-acetylhexosaminidase [K12373; EC 3.2.1.52]
* H4075_08695: glycoside hydrolase family 2 protein [K01192; EC 3.2.1.25]
* H4075_08745: exo-alpha-sialidase [K01186; EC 3.2.1.18]
* H4075_16695: sulfatase [K01137; EC 3.1.6.14]
* H4075_15350: metallophosphoesterase [K14379; EC 3.1.3.2]
* H4075_10645: N(4)-(beta-N-acetylglucosaminyl)-L-asparaginase [K01444; EC 3.5.1.26]
